One subsystem of EMBL GEMs Morganella psychrotolerans GCSL P101, a genome-scale metabolic model of Morganella psychrotolerans GCSL P101: 22 reactions and 25 genes.
The model file names no subsystems; reactions are grouped by the subsystem or pathway that their identifiers have in BiGG, VMH, KEGG or MetaCyc, so a group may be only a fragment of its pathway.

reaction | equation | compartment | EC | gene rule | PMID
3-deoxy-D-arabino-heptulosonate 7-phosphate synthetase | D-Erythrose 4-phosphate + H2O + Phosphoenolpyruvate -> 2-Dehydro-3-deoxy-D-arabino-heptonate 7-phosphate + Phosphate | cytosol | 2.5.1.54 | aroG or ABD043_RS15070 or WP_082970604.1 | -
3-dehydroquinate synthase | 2-Dehydro-3-deoxy-D-arabino-heptonate 7-phosphate -> 3-Dehydroquinate + Phosphate | cytosol | 4.2.3.4 | aroB | -
3-dehydroquinate dehydratase, irreversible | 3-Dehydroquinate -> 3-Dehydroshikimate + H2O | cytosol | 4.2.1.10 | aroQ | -
Shikimate dehydrogenase | 3-Dehydroshikimate + H+ + NADPH <-> NADP+ + Shikimate | cytosol | 1.1.1.282 | aroE | -
Shikimate kinase | ATP + Shikimate -> ADP + H+ + Shikimate 5-phosphate | cytosol | 2.7.1.71 | aroL or aroK | -
3-phosphoshikimate 1-carboxyvinyltransferase | Phosphoenolpyruvate + Shikimate 5-phosphate <-> 5-O-(1-Carboxyvinyl)-3-phosphoshikimate + Phosphate | cytosol | 2.5.1.19 | aroA | -
Chorismate synthase | 5-O-(1-Carboxyvinyl)-3-phosphoshikimate -> Chorismate + Phosphate | cytosol | 4.2.3.5 | aroC | -
Anthranilate synthase | Chorismate + L-Glutamine -> Anthranilate + L-Glutamate + H+ + Pyruvate | cytosol | 4.1.3.27 | trpD and ABD043_RS05645 | -
Anthranilate phosphoribosyltransferase | Anthranilate + 5-Phospho-alpha-D-ribose 1-diphosphate -> Diphosphate + N-(5-Phospho-D-ribosyl)anthranilate | cytosol | 2.4.2.18 | trpD | -
Phosphoribosylanthranilate isomerase (irreversible) | N-(5-Phospho-D-ribosyl)anthranilate -> 1-(2-Carboxyphenylamino)-1-deoxy-D-ribulose 5-phosphate | cytosol | 5.3.1.24 | - | -
Indole-3-glycerol-phosphate synthase | 1-(2-Carboxyphenylamino)-1-deoxy-D-ribulose 5-phosphate + H+ -> C'-(3-Indolyl)-glycerol 3-phosphate + CO2 + H2O | cytosol | 4.1.1.48 | - | -
Tryptophan synthase (indoleglycerol phosphate) | C'-(3-Indolyl)-glycerol 3-phosphate + L-Serine -> Glyceraldehyde 3-phosphate + H2O + L-Tryptophan | cytosol | 4.2.1.20 | trpA and trpB | -
Tryptophanase (L-tryptophan) | H2O + L-Tryptophan <-> Indole + Ammonium + Pyruvate | cytosol | 4.1.99.1 | tnaA | -
Tryptophan synthase (indole) | Indole + L-Serine -> H2O + L-Tryptophan | cytosol | 4.2.1.20 | trpA and trpB | -
Tryptophan synthase (indoleglycerol phosphate) | C'-(3-Indolyl)-glycerol 3-phosphate -> Glyceraldehyde 3-phosphate + Indole | cytosol | 4.2.1.20 | trpA and trpB | -
Phenylalanine transaminase | 2-Oxoglutarate + L-Phenylalanine <-> L-Glutamate + Phenylpyruvate | cytosol | 2.6.1.9 | ABD043_RS08985 or ABD043_RS07490 or ABD043_RS04160 or ABD043_RS01440 or ABD043_RS04880 or ABD043_RS18560 or ABD043_RS09630 | -
Tyrosine transaminase | 2-Oxoglutarate + L-Tyrosine <-> 3-(4-Hydroxyphenyl)pyruvate + L-Glutamate | cytosol | 2.6.1.1, 2.6.1.5, 2.6.1.57 | ABD043_RS08985 or ABD043_RS07490 or ABD043_RS04160 or ABD043_RS01440 or ABD043_RS18560 | -
Indolepyruvate ferredoxin oxidoreductase (phenylpyvurate) | CoA + Phenylpyruvate + Ferredoxin (oxidized form 4:2) <-> CO2 + H+ + Phenylacetyl-CoA + Ferredoxin (reduced form 4:2) | cytosol | - | - | -
Chorismate mutase | Chorismate -> Prephenate | cytosol | 5.4.99.5 | pheA or tyrA | -
Prephenate dehydrogenase | NAD+ + Prephenate -> 3-(4-Hydroxyphenyl)pyruvate + CO2 + NADH | cytosol | 1.3.1.12 | tyrA | -
Prephenate dehydratase | H+ + Prephenate -> CO2 + H2O + Phenylpyruvate | cytosol | 4.2.1.91 | pheA | -
Phospho-L-tyrosine phosphatase (periplasmic) | H2O + Phosphotyrosine -> Phosphate + L-Tyrosine | periplasm | - | aphA | -

Genes: trpD, ABD043_RS05645, pheA, tyrA, aroC, aroG, ABD043_RS15070, WP_082970604.1, aroB, aroQ, ABD043_RS08985, ABD043_RS07490, ABD043_RS04160, ABD043_RS01440, ABD043_RS04880, ABD043_RS18560, ABD043_RS09630, aroA, aroE, aroL, aroK, tnaA, trpA, trpB, aphA

Subsystem: Tyrosine, Tryptophan, and Phenylalanine Metabolism